AGORA2 Bacteroides fragilis str 3397 T10: Purine synthesis
Organism: Bacteroides fragilis str 3397 T10
12 reactions and 24 genes.

reaction | equation | compartment | EC | gene rule | PMID
ADSL1r: adenylsuccinate lyase | N6-(1,2-Dicarboxyethyl)-AMP <-> AMP + Fumarate | cytosol | 4.3.2.2 | Bacteroides_fragilis_str_3397_T10.RAST.CDS.2848 or Bacteroides_fragilis_str_3397_T10.RAST.CDS.7509 | -
ADSL2r: adenylosuccinate lyase | (S)-2-[5-Amino-1-(5-phospho-D-ribosyl)imidazole-4-carboxamido]succinate <-> 5-Amino-1-(5-Phospho-D-ribosyl)imidazole-4-carboxamide + Fumarate | cytosol | 4.3.2.2 | Bacteroides_fragilis_str_3397_T10.RAST.CDS.7509 or Bacteroides_fragilis_str_3397_T10.RAST.CDS.2848 | -
AICART: Phosphoribosylaminoimidazolecarboxamide Formyltransferase | 10-Formyltetrahydrofolate + 5-Amino-1-(5-Phospho-D-ribosyl)imidazole-4-carboxamide <-> 5-Formamido-1-(5-phospho-D-ribosyl)imidazole-4-carboxamide + 5,6,7,8-Tetrahydrofolate | cytosol | 2.1.2.3 | (Bacteroides_fragilis_str_3397_T10.RAST.CDS.2588 or Bacteroides_fragilis_str_3397_T10.RAST.CDS.887 or Bacteroides_fragilis_str_3397_T10.RAST.CDS.6290 or Bacteroides_fragilis_str_3397_T10.RAST.CDS.7602) and (Bacteroides_fragilis_str_3397_T10.RAST.CDS.2588 or Bacteroides_fragilis_str_3397_T10.RAST.CDS.887 or Bacteroides_fragilis_str_3397_T10.RAST.CDS.7602 or Bacteroides_fragilis_str_3397_T10.RAST.CDS.6290) | -
IMPC: IMP Cyclohydrolase | Water + IMP <-> 5-Formamido-1-(5-phospho-D-ribosyl)imidazole-4-carboxamide | cytosol | 2.1.2.3, 3.5.4.10 | (Bacteroides_fragilis_str_3397_T10.RAST.CDS.887 or Bacteroides_fragilis_str_3397_T10.RAST.CDS.2588 or Bacteroides_fragilis_str_3397_T10.RAST.CDS.7602 or Bacteroides_fragilis_str_3397_T10.RAST.CDS.6290) and (Bacteroides_fragilis_str_3397_T10.RAST.CDS.887 or Bacteroides_fragilis_str_3397_T10.RAST.CDS.2588 or Bacteroides_fragilis_str_3397_T10.RAST.CDS.6290 or Bacteroides_fragilis_str_3397_T10.RAST.CDS.7602) | -
GLUPRT: Glutamine Phosphoribosyldiphosphate Amidotransferase | L-glutamine + Water + 5-Phospho-alpha-D-ribose 1-diphosphate -> L-glutamate + Diphosphate + 5-Phospho-beta-D-ribosylamine | cytosol | 2.4.2.14 | Bacteroides_fragilis_str_3397_T10.RAST.CDS.5121 or Bacteroides_fragilis_str_3397_T10.RAST.CDS.2411 or Bacteroides_fragilis_str_3397_T10.RAST.CDS.1972 or Bacteroides_fragilis_str_3397_T10.RAST.CDS.6253 | -
PRAGS: phosphoribosylglycinamide synthetase | ATP + Glycine + 5-Phospho-beta-D-ribosylamine -> ADP + N1-(5-Phospho-D-ribosyl)glycinamide + proton + hydrogenphosphate | cytosol | 6.3.4.13 | Bacteroides_fragilis_str_3397_T10.RAST.CDS.1620 or Bacteroides_fragilis_str_3397_T10.RAST.CDS.3905 | -
GARFTi: phosphoribosylglycinamide formyltransferase, irreversible | 10-Formyltetrahydrofolate + N1-(5-Phospho-D-ribosyl)glycinamide -> N2-Formyl-N1-(5-phospho-D-ribosyl)glycinamide + proton + 5,6,7,8-Tetrahydrofolate | cytosol | 2.1.2.2 | Bacteroides_fragilis_str_3397_T10.RAST.CDS.4022 | -
PRFGS: Phosphoribosylformylglycinamidine Synthase | ATP + N2-Formyl-N1-(5-phospho-D-ribosyl)glycinamide + L-glutamine + Water -> ADP + 2-(Formamido)-N1-(5-phospho-D-ribosyl)acetamidine + L-glutamate + proton + hydrogenphosphate | cytosol | 6.3.5.3 | unknown gene and Bacteroides_fragilis_str_3397_T10.RAST.CDS.2241 and Bacteroides_fragilis_str_3397_T10.RAST.CDS.2241 | -
PRAIS: phosphoribosylaminoimidazole synthase | ATP + 2-(Formamido)-N1-(5-phospho-D-ribosyl)acetamidine -> ADP + 5-amino-1-(5-phospho-D-ribosyl)imidazole + 2 proton + hydrogenphosphate | cytosol | 6.3.3.1 | Bacteroides_fragilis_str_3397_T10.RAST.CDS.2989 or Bacteroides_fragilis_str_3397_T10.RAST.CDS.4711 | -
AIRC4: Phosphoribosylaminoimidazole carboxylase | 5-amino-1-(5-phospho-D-ribosyl)imidazole + ATP + Bicarbonate -> 5-amino-1-(5-phospho-D-ribosyl)imidazole-4-carboxylate + ADP + proton + hydrogenphosphate | cytosol | 4.1.1.21 | (Bacteroides_fragilis_str_3397_T10.RAST.CDS.531 or Bacteroides_fragilis_str_3397_T10.RAST.CDS.3319 or Bacteroides_fragilis_str_3397_T10.RAST.CDS.12 or Bacteroides_fragilis_str_3397_T10.RAST.CDS.3371) and unknown gene | -
PRASCSi: phosphoribosylaminoimidazolesuccinocarboxamide synthase | 5-amino-1-(5-phospho-D-ribosyl)imidazole-4-carboxylate + L-aspartate + ATP -> (S)-2-[5-Amino-1-(5-phospho-D-ribosyl)imidazole-4-carboxamido]succinate + ADP + proton + hydrogenphosphate | cytosol | 6.3.2.6 | Bacteroides_fragilis_str_3397_T10.RAST.CDS.2581 or Bacteroides_fragilis_str_3397_T10.RAST.CDS.4718 | -
GART: GAR transformylase-T | ATP + Formate + N1-(5-Phospho-D-ribosyl)glycinamide -> ADP + N2-Formyl-N1-(5-phospho-D-ribosyl)glycinamide + proton + hydrogenphosphate | cytosol | 2.1.2.- | Bacteroides_fragilis_str_3397_T10.RAST.CDS.1909 or Bacteroides_fragilis_str_3397_T10.RAST.CDS.5850 | -

Genes: Bacteroides_fragilis_str_3397_T10.RAST.CDS.2848, Bacteroides_fragilis_str_3397_T10.RAST.CDS.7509, Bacteroides_fragilis_str_3397_T10.RAST.CDS.2588, Bacteroides_fragilis_str_3397_T10.RAST.CDS.887, Bacteroides_fragilis_str_3397_T10.RAST.CDS.6290, Bacteroides_fragilis_str_3397_T10.RAST.CDS.7602, Bacteroides_fragilis_str_3397_T10.RAST.CDS.531, Bacteroides_fragilis_str_3397_T10.RAST.CDS.3319, Bacteroides_fragilis_str_3397_T10.RAST.CDS.12, Bacteroides_fragilis_str_3397_T10.RAST.CDS.3371, Bacteroides_fragilis_str_3397_T10.RAST.CDS.4022, Bacteroides_fragilis_str_3397_T10.RAST.CDS.1909, Bacteroides_fragilis_str_3397_T10.RAST.CDS.5850, Bacteroides_fragilis_str_3397_T10.RAST.CDS.5121, Bacteroides_fragilis_str_3397_T10.RAST.CDS.2411, Bacteroides_fragilis_str_3397_T10.RAST.CDS.1972, Bacteroides_fragilis_str_3397_T10.RAST.CDS.6253, Bacteroides_fragilis_str_3397_T10.RAST.CDS.1620, Bacteroides_fragilis_str_3397_T10.RAST.CDS.3905, Bacteroides_fragilis_str_3397_T10.RAST.CDS.2989, Bacteroides_fragilis_str_3397_T10.RAST.CDS.4711, Bacteroides_fragilis_str_3397_T10.RAST.CDS.2581, Bacteroides_fragilis_str_3397_T10.RAST.CDS.4718, Bacteroides_fragilis_str_3397_T10.RAST.CDS.2241